Organism: Saccharum spontaneum
Source: MapMan bin assignment (PLAZA 5.0)

Genes assigned to this bin (9):
Sspon.06G0024930-2P, Sspon.01G0040340-1B, Sspon.06G0031110-1C, Sspon.06G0024930-1B, Sspon.06G0031110-2D, Sspon.06G0024930-2C, Sspon.01G0053000-1C, Sspon.06G0024930-1P, Sspon.01G0040340-2C

MapMan bin: RNA biosynthesis > transcriptional regulation > transcription factor (HUA2)
Identifier: 15.5.47
Parent bin: RNA biosynthesis > transcriptional regulation
